Organism: Limoniibacter endophyticus. Proteins placed by automatic annotation (unreviewed entries).

Member: glucosamine-1-phosphate N-acetyltransferase (EC 2.3.1.157); UDP-N-acetylglucosamine diphosphorylase (EC 2.7.7.23). Genes: glmU (GCM10010136_02580, A0A8J3GEQ1)
  alpha-D-glucosamine 1-phosphate + acetyl-CoA = N-acetyl-alpha-D-glucosamine 1-phosphate + CoA + H(+) [RHEA:13725]
  N-acetyl-alpha-D-glucosamine 1-phosphate + UTP + H(+) = UDP-N-acetyl-alpha-D-glucosamine + diphosphate [RHEA:13509]
Member: UDP-3-O-(3-hydroxymyristoyl)glucosamine N-acyltransferase (EC 2.3.1.191). Genes: lpxD (GCM10010136_03030, A0A8J3GER8)
  a UDP-3-O-[(3R)-3-hydroxyacyl]-alpha-D-glucosamine + a (3R)-hydroxyacyl-[ACP] = a UDP-2-N,3-O-bis[(3R)-3-hydroxyacyl]-alpha-D-glucosamine + holo-[ACP] + H(+) [RHEA:53836]

Pathway: LPS lipid A biosynthesis (bacterial outer membrane biogenesis) in Limoniibacter endophyticus.
